Ubiquinone biosynthesis in Acidovorax carolinensis

Class: Cofactor biosynthesis. Proteins placed by automatic annotation (unreviewed entries).

Member: 4-hydroxybenzoate polyprenyltransferase (EC 2.5.1.39). Genes: ubiA (CBP34_17590, A0A240U6U1), ubiA (CBP36_17235, A0A240UGS7)
  all-trans-octaprenyl diphosphate + 4-hydroxybenzoate = 4-hydroxy-3-(all-trans-octaprenyl)benzoate + diphosphate [RHEA:27782]
Member: 2-methoxy-6-polyprenyl-1,4-benzoquinol methylase (EC 2.1.1.201); demethylmenaquinone methyltransferase (EC 2.1.1.163). Genes: ubiE (CBP34_15685, A0A240U5T8), ubiE (CBP36_15290, A0A240UG20)
  a 2-methoxy-6-(all-trans-polyprenyl)benzene-1,4-diol + S-adenosyl-L-methionine = a 5-methoxy-2-methyl-3-(all-trans-polyprenyl)benzene-1,4-diol + S-adenosyl-L-homocysteine + H(+) [RHEA:28286]
  a 2-demethylmenaquinol + S-adenosyl-L-methionine = a menaquinol + S-adenosyl-L-homocysteine + H(+) [RHEA:42640]
Member: 3-demethylubiquinol 3-O-methyltransferase (EC 2.1.1.64); 2-polyprenyl-6-hydroxyphenol methylase (EC 2.1.1.222). Genes: ubiG (CBP34_08210, A0A240U1B1), ubiG (CBP36_08760, A0A240UBR1)
  a 3-demethylubiquinol + S-adenosyl-L-methionine = a ubiquinol + S-adenosyl-L-homocysteine + H(+) [RHEA:44380]
  a 3-(all-trans-polyprenyl)benzene-1,2-diol + S-adenosyl-L-methionine = a 2-methoxy-6-(all-trans-polyprenyl)phenol + S-adenosyl-L-homocysteine + H(+) [RHEA:31411]
Member: 3-demethoxyubiquinol 3-hydroxylase (EC 1.14.99.60). Genes: coq7 (CBP34_03105, A0A240U0H5), coq7 (CBP36_03580, A0A240U998)
  a 5-methoxy-2-methyl-3-(all-trans-polyprenyl)benzene-1,4-diol + AH2 + O2 = a 3-demethylubiquinol + A + H2O [RHEA:50908]
Other members. Genes: ubiT (CBP34_19095, A0A240U679), ubiV (CBP34_19100, A0A240U697), ubiU (CBP34_19105, A0A240U7I2), ubiB (CBP36_15275, A0A240UG37), ubiT (CBP36_18755, A0A240UGG3), ubiU (CBP36_18765, A0A240UHL1), ubiV (CBP36_18760, A0A240UJ54), ubiB (CBP34_15670, A0ACD6B1T1)
